Flavin biosynthesis

Organism: Oryza rufipogon
Source: Plant Reactome R-ORU-1119379; GO: FAD biosynthetic process (GO:0006747)

Inferred computationally, by protein orthology, from the curated rice pathway; names of forms and residue numbers follow that pathway's proteins.

Part of: Cofactor biosyntheses

Steps in order:

Step 1: GTP cyclohydrolase II
Inputs: 3 H2O + GTP
Outputs: 2,5-diamino-6-(ribosylamino)-4-(3H)-pyrimidinone 5'-phosphate + PPi + HCOOH
Takes place in: cytosol
Enzyme or catalyst: GTP cyclohydrolase II, GTP cyclohydrolase II activity (EC 3.5.4.25)
Where:
  2,5-diamino-6-(ribosylamino)-4-(3H)-pyrimidinone 5'-phosphate = 2,5-diamino-4-hydroxy-6-(5-phosphoribosylamino)pyrimidine
  HCOOH = formate
  GTP cyclohydrolase II = any of ORUFI02G22510, ORUFI05G20490
Next: step 2

Step 2: diaminohydroxyphosphoribosylaminopyrimidine deaminase
Inputs: 2,5-diamino-6-(ribosylamino)-4-(3H)-pyrimidinone 5'-phosphate + H2O
Outputs: 5-amino-6-(5'-phosphoribosylamino)uracil + NH3
Takes place in: cytosol
Enzyme or catalyst: 5-amino-6-(5-phosphoribosylamino)uracil reductase, diaminohydroxyphosphoribosylaminopyrimidine deaminase activity (EC 3.5.4.26)
Where:
  5-amino-6-(5'-phosphoribosylamino)uracil = 5-amino-6-(5-phospho-beta-D-ribosylamino)uracil
  5-amino-6-(5-phosphoribosylamino)uracil reductase = any of ORUFI03G01130, ORUFI04G03510
Next: step 3

Step 3: 5-amino-6-(5-phosphoribosylamino)uracil reductase
Inputs: 5-amino-6-(5'-phosphoribosylamino)uracil + NADPH + H+
Outputs: 5-amino-6-(5'-phosphoribitylamino)uracil + NADP+
Takes place in: cytosol
Enzyme or catalyst: 5-amino-6-(5-phosphoribosylamino)uracil reductase, 5-amino-6-(5-phosphoribosylamino)uracil reductase activity (EC 1.1.1.193)
Where:
  5-amino-6-(5'-phosphoribitylamino)uracil = 5-amino-6-(5-phospho-D-ribitylamino)uracil

Step 4: riboflavin synthase
Inputs: 6,7-dimethyl-8-(1-D-ribityl)lumazine
Outputs: 5-amino-6-ribitylamino-2,4(1H,3H)-pyrimidinedione + RIB
Takes place in: cytosol
Enzyme or catalyst: ORUFI04G18890, riboflavin synthase activity (EC 2.5.1.9)
Where:
  5-amino-6-ribitylamino-2,4(1H,3H)-pyrimidinedione = 5-amino-6-(D-ribitylamino)uracil
  RIB = riboflavin(1-)
Next: step 5

Step 5: riboflavin kinase
Inputs: RIB + ATP
Outputs: FMN + ADP
Takes place in: cytosol
Enzyme or catalyst: riboflavin kinase, riboflavin kinase activity (EC 2.7.1.26)
Where:
  riboflavin kinase = any of ORUFI10G13210, ORUFI03G39350
Next: step 6

Step 6: FAD synthetase
Inputs: FMN + ATP
Outputs: FAD + PPi
Takes place in: cytosol
Enzyme or catalyst: ORUFI03G39350, FMN adenylyltransferase activity (EC 2.7.7.2)

Members (7): ORUFI02G22510, ORUFI03G01130, ORUFI03G39350, ORUFI04G03510, ORUFI04G18890, ORUFI05G20490, ORUFI10G13210